formaldehyde oxidation II (glutathione-dependent)

Organism: Zea mays
Source: CornCyc table of 20230103 (computationally predicted pathway/genome database)

Reactions in order:
1. formaldehyde + glutathione => S-(hydroxymethyl)glutathione (EC 4.4.1.22; RXN-2961; spontaneous)
2. S-(hydroxymethyl)glutathione + NAD(P)+ => S-formylglutathione + NAD(P)H + H+ (EC 1.1.1.284; RXN-2962)
   enzyme: S-(hydroxymethyl)glutathione dehydrogenase, encoded by Zm00001eb054970, Zm00001eb258770
3. S-formylglutathione + H2O => H+ + formate + glutathione (EC 3.1.2.12; S-FORMYLGLUTATHIONE-HYDROLASE-RXN)
   enzyme: S-formylglutathione hydrolase, encoded by Zm00001eb010250, Zm00001eb141600, Zm00001eb363240

Genes (5): Zm00001eb054970, Zm00001eb258770, Zm00001eb010250, Zm00001eb141600, Zm00001eb363240

Identifier: PWY-1801
Synonyms: formaldehyde oxidation II (GSH-dependent)
Pathway class: Formaldehyde Oxidation
Evidence in the reference record: experimental

Summary (from the reference record of this pathway):
This pathway is required for the detoxification of formaldehyde and occurs in both bacteria and eukaryotes. Two enzymes involved in this pathway have been characterized in Arabidopsis thaliana: S-formylglutathione hydrolase [PMID 11888210] and glutathione-dependent formaldehyde dehydrogenase [PMID 8944774, 17087482].
